Carnitine Palmitoyl Transferase Deficiency I (SMP0125739)

Organism: Homo sapiens
Category: Disease

Reactions among these elements
1. 3-Hydroxybutyryl-CoA <=> Crotonoyl-CoA + Water; catalysed by Enoyl-CoA hydratase, mitochondrial (ECHS1)
2. 3-Hydroxybutyryl-CoA + NAD <=> Acetoacetyl-CoA + NADH + Hydrogen Ion; catalysed by Trifunctional enzyme, mitochondrial (HADHA, HADHB)
3. 3-Hydroxydecanoyl-CoA + NAD <=> 3-Oxodecanoyl-CoA + Hydrogen Ion + NADH; catalysed by Trifunctional enzyme, mitochondrial (HADHA, HADHB)
4. 3-Hydroxydecanoyl-CoA <=> (2E)-Decenoyl-CoA + Water; catalysed by Enoyl-CoA hydratase, mitochondrial (ECHS1), Trifunctional enzyme, mitochondrial (HADHA, HADHB)
5. 3-Hydroxydodecanoyl-CoA + NAD <=> 3-Oxododecanoyl-CoA + NADH + Hydrogen Ion; catalysed by Trifunctional enzyme, mitochondrial (HADHA, HADHB)
6. 3-Hydroxydodecanoyl-CoA => (2E)-Tetradecenoyl-CoA + Water; catalysed by Enoyl-CoA hydratase, mitochondrial (ECHS1)
7. 3-Hydroxyhexadecanoyl-CoA + NAD <=> 3-Oxohexadecanoyl-CoA + NADH + Hydrogen Ion; catalysed by Trifunctional enzyme, mitochondrial (HADHA, HADHB)
8. 3-Hydroxyhexadecanoyl-CoA <=> (2E)-Hexadecenoyl-CoA + Water; catalysed by Enoyl-CoA hydratase, mitochondrial (ECHS1), Trifunctional enzyme, mitochondrial (HADHA, HADHB)
9. 3-Hydroxyhexanoyl-CoA + NAD <=> 3-Oxohexanoyl-CoA + NADH + Hydrogen Ion; catalysed by Trifunctional enzyme, mitochondrial (HADHA, HADHB)
10. 3-Hydroxyhexanoyl-CoA <=> (2E)-Hexenoyl-CoA + Water; catalysed by Enoyl-CoA hydratase, mitochondrial (ECHS1)
11. 3-Hydroxyoctanoyl-CoA + NAD <=> 3-Oxooctanoyl-CoA + Hydrogen Ion + NADH; catalysed by Trifunctional enzyme, mitochondrial (HADHA, HADHB)
12. 3-Hydroxyoctanoyl-CoA <=> (2E)-Octenoyl-CoA + Water; catalysed by Enoyl-CoA hydratase, mitochondrial (ECHS1), Trifunctional enzyme, mitochondrial (HADHA, HADHB)
13. 3-Hydroxytetradecanoyl-CoA + NAD <=> 3-Oxotetradecanoyl-CoA + NADH + Hydrogen Ion; catalysed by Trifunctional enzyme, mitochondrial (HADHA, HADHB)
14. 3-Hydroxytetradecanoyl-CoA <=> (2E)-Tetradecenoyl-CoA + Water; catalysed by Enoyl-CoA hydratase, mitochondrial (ECHS1), Trifunctional enzyme, mitochondrial (HADHA, HADHB)
15. Octanoyl-CoA + Acetyl-CoA <=> 3-Oxodecanoyl-CoA + Coenzyme A; catalysed by Acetyl-CoA acyltransferase (ACAA2), 3-ketoacyl-CoA thiolase, mitochondrial (ACAA2), Trifunctional enzyme, mitochondrial (HADHA, HADHB)
16. Decanoyl-CoA + Acetyl-CoA => 3-Oxododecanoyl-CoA + Coenzyme A; catalysed by Acetyl-CoA acyltransferase (ACAA2), 3-ketoacyl-CoA thiolase, mitochondrial (ACAA2), Trifunctional enzyme, mitochondrial (HADHA, HADHB)
17. Tetradecanoyl-CoA  + Acetyl-CoA <=> 3-Oxohexadecanoyl-CoA + Coenzyme A; catalysed by Acetyl-CoA acyltransferase (ACAA2), 3-ketoacyl-CoA thiolase, mitochondrial (ACAA2), Trifunctional enzyme, mitochondrial (HADHA, HADHB), Acetyl-CoA acetyltransferase, mitochondrial
18. Acetyl-CoA + Butyryl-CoA => 3-Oxohexanoyl-CoA + Coenzyme A; catalysed by Acetyl-CoA acyltransferase (ACAA2), 3-ketoacyl-CoA thiolase, mitochondrial (ACAA2), Acetyl-CoA acetyltransferase, mitochondrial (ACAT1)
19. Acetyl-CoA + Hexanoyl-CoA <=> 3-Oxooctanoyl-CoA + Coenzyme A; catalysed by Acetyl-CoA acyltransferase (ACAA2), 3-ketoacyl-CoA thiolase, mitochondrial (ACAA2), Trifunctional enzyme, mitochondrial (HADHA, HADHB)
20. Lauroyl-CoA + Acetyl-CoA => 3-Oxotetradecanoyl-CoA + Coenzyme A; catalysed by Acetyl-CoA acyltransferase (ACAA2), 3-ketoacyl-CoA thiolase, mitochondrial (ACAA2), Trifunctional enzyme, mitochondrial (HADHA, HADHB)
21. 2 Acetyl-CoA <=> Acetoacetyl-CoA + Coenzyme A; catalysed by Acetyl-CoA acetyltransferase, mitochondrial (ACAT1), 3-ketoacyl-CoA thiolase, mitochondrial (ACAA2)
22. 2 Acetyl-CoA <=> Acetoacetyl-CoA; catalysed by Acetyl-CoA acetyltransferase, mitochondrial (ACAT1)
23. Glutaryl-CoA => Crotonoyl-CoA + Carbon dioxide; catalysed by Glutaryl-CoA dehydrogenase, mitochondrial (GCDH)
24. Butyryl-CoA + electron-transfer flavoprotein <=> Crotonoyl-CoA + Reduced electron-transfer flavoprotein; catalysed by Short-chain specific acyl-CoA dehydrogenase, mitochondrial (ACADS), Short/branched chain specific acyl-CoA dehydrogenase, mitochondrial (ACADSB), Medium-chain specific acyl-CoA dehydrogenase, mitochondrial (ACADM), Long-chain specific acyl-CoA dehydrogenase, mitochondrial (ACADL)
25. Tetradecanoyl-CoA  + electron-transfer flavoprotein => (2E)-Tetradecenoyl-CoA + Reduced electron-transfer flavoprotein; catalysed by Long-chain specific acyl-CoA dehydrogenase, mitochondrial (ACADL), Medium-chain specific acyl-CoA dehydrogenase, mitochondrial (ACADM)
26. Decanoyl-CoA + electron-transfer flavoprotein => (2E)-Decenoyl-CoA + Reduced electron-transfer flavoprotein; catalysed by Long-chain specific acyl-CoA dehydrogenase, mitochondrial (ACADL), Medium-chain specific acyl-CoA dehydrogenase, mitochondrial (ACADM)
27. Octanoyl-CoA + electron-transfer flavoprotein => (2E)-Octenoyl-CoA + Reduced electron-transfer flavoprotein; catalysed by Long-chain specific acyl-CoA dehydrogenase, mitochondrial (ACADL), Medium-chain specific acyl-CoA dehydrogenase, mitochondrial (ACADM)
28. Hexanoyl-CoA + electron-transfer flavoprotein => (2E)-Hexenoyl-CoA + Reduced electron-transfer flavoprotein; catalysed by Long-chain specific acyl-CoA dehydrogenase, mitochondrial (ACADL), Medium-chain specific acyl-CoA dehydrogenase, mitochondrial (ACADM), Short/branched chain specific acyl-CoA dehydrogenase, mitochondrial (ACADSB), Short-chain specific acyl-CoA dehydrogenase, mitochondrial (ACADS)
29. Lauroyl-CoA + electron-transfer flavoprotein => (2E)-Tetradecenoyl-CoA + Reduced electron-transfer flavoprotein; catalysed by Long-chain specific acyl-CoA dehydrogenase, mitochondrial (ACADL), Medium-chain specific acyl-CoA dehydrogenase, mitochondrial (ACADM)
30. Lauroyl-CoA + electron-transfer flavoprotein => (2E)-Decenoyl-CoA + Reduced electron-transfer flavoprotein; catalysed by Long-chain specific acyl-CoA dehydrogenase, mitochondrial (ACADL), Medium-chain specific acyl-CoA dehydrogenase, mitochondrial (ACADM)
31. Glutaryl-CoA + electron-transfer flavoprotein => Crotonoyl-CoA + Reduced electron-transfer flavoprotein + Carbon dioxide; catalysed by Glutaryl-CoA dehydrogenase, mitochondrial (GCDH)

Proteins
Carnitine O-palmitoyltransferase 2, mitochondrial (CPT2, P23786); Enoyl-CoA hydratase, mitochondrial (ECHS1, P30084); Trifunctional enzyme subunit alpha, mitochondrial (HADHA, P40939); Trifunctional enzyme subunit beta, mitochondrial (HADHB, P55084); 3-ketoacyl-CoA thiolase, mitochondrial (ACAA2, P42765); Carnitine O-palmitoyltransferase 1, liver isoform (CPT1A, P50416); Long-chain-fatty-acid--CoA ligase 1 (ACSL1, P33121); Long-chain specific acyl-CoA dehydrogenase, mitochondrial (ACADL, P28330); Medium-chain specific acyl-CoA dehydrogenase, mitochondrial (ACADM, P11310); Short/branched chain specific acyl-CoA dehydrogenase, mitochondrial (ACADSB, P45954); Short-chain specific acyl-CoA dehydrogenase, mitochondrial (ACADS, P16219); Acetyl-CoA acetyltransferase, mitochondrial (ACAT1, P24752); Glutaryl-CoA dehydrogenase, mitochondrial (GCDH, Q92947); Very long-chain specific acyl-CoA dehydrogenase, mitochondrial (ACADVL, P49748)

Compounds and other labels in the diagram
(2E)-Decenoyl-CoA; (2E)-Hexadecenoyl-CoA; (2E)-Hexenoyl-CoA; (2E)-Octenoyl-CoA; (2E)-Tetradecenoyl-CoA; 3-Hydroxybutyryl-CoA; 3-Hydroxydecanoyl-CoA; 3-Hydroxydodecanoyl-CoA; 3-Hydroxyhexadecanoyl-CoA; 3-Hydroxyhexanoyl-CoA; 3-Hydroxyoctanoyl-CoA; 3-Hydroxytetradecanoyl-CoA; 3-Oxodecanoyl-CoA; 3-Oxododecanoyl-CoA; 3-Oxohexadecanoyl-CoA; 3-Oxohexanoyl-CoA; 3-Oxooctanoyl-CoA; 3-Oxotetradecanoyl-CoA; Acetoacetyl-CoA; Acetyl-CoA; Adenosine monophosphate; Adenosine triphosphate; Butyryl-CoA; Carbon dioxide; Coenzyme A; Crotonoyl-CoA; Decanoyl-CoA; electron-transfer flavoprotein; Elongation; FAD; Fatty acid; Glutaryl-CoA; Hexanoyl-CoA; Hydrogen Ion; L-Carnitine; L-Palmitoylcarnitine; Lauroyl-CoA; Liver; Magnesium; NAD; NADH; Octanoyl-CoA; Palmitic acid; Pyrophosphate; Reduced electron-transfer flavoprotein; Tetradecanoyl-CoA ; Water

Description
Carnitine palmitoyltransferase I deficiency, which is also known as CPT I deficiency, is a very rare inherited inborn error of metabolism (IEM) leading to muscle weakness. Fewer than 50 people have been identified with this condition. It is an autosomal recessive disorder associated with a mutation in the enzyme carnitine palmitoyltransferase I. Carnitine palmitoyltransferase I (CPT1) is also known as carnitine acyltransferase I (CAT1), CoA:carnitine acyl transferase (CCAT), or palmitoylCoA transferase I. CPT I is a mitochondrial enzyme. It is responsible for the formation of acylcarnitines by catalyzing the transfer of the acyl group of a long-chain fatty acyl-CoA from CoA to carnitine. Carnitine, a natural substance acquired mostly through the diet, is used by cells to process fats and produce energy. Defects in CPT I prevents the body from using certain fats for energy, particularly during periods of fasting. Affected individuals often have increased carnitine levels along with low blood sugar (hypoglycemia) and a low level of ketones (hypoketosis), which are produced during fat metabolism as an energy source. Together these signs are termed hypoketotic hypoglycemia. The condition's severity varies greatly among affected individuals and many of the signs and symptoms manifest during early childhood. People with CPT I deficiency can also have an enlarged liver (hepatomegaly) and liver malfunction. CPT I deficienct individuals are at risk for liver failure, nervous system damage, seizures, coma, and sudden death. Affected individuals should eat a high-carbohydrate, low-fat diet and avoid fasting.

References
PMID 9691089, PMID 16169268, PMID 19047759, PMID 9600456, PMID 1988962, PMID 1961767, PMID 9073515, PMID 25125611, PMID 26000322, PMID 8135828, PMID 7918661